TRNA-queuosine biosynthesis in Novosphingobium malaysiense

Class: tRNA modification. Proteins placed by automatic annotation (unreviewed entries).

Member: preQ1 synthase (EC 1.7.1.13). Genes: queF (LK12_02745, A0A0B1ZWV9)
  7-aminomethyl-7-carbaguanine + 2 NADP(+) = 7-cyano-7-carbaguanine + 2 NADPH + 3 H(+) [RHEA:13409]
Member: tRNA-guanosine(34) preQ1 transglycosylase (EC 2.4.2.29). Genes: tgt (LK12_10170, A0A0B1ZPW6)
  7-aminomethyl-7-carbaguanine + guanosine(34) in tRNA = 7-aminomethyl-7-carbaguanosine(34) in tRNA + guanine [RHEA:24104]
Member: S-adenosylmethionine:tRNA ribosyltransferase-isomerase (EC 2.4.99.17). Genes: queA (LK12_10145, A0A0B1ZPP3)
  7-aminomethyl-7-carbaguanosine(34) in tRNA + S-adenosyl-L-methionine = epoxyqueuosine(34) in tRNA + adenine + L-methionine + 2 H(+) [RHEA:32155]
